RNA biosynthesis > RNA polymerase II-dependent transcription > transcription co-activation > TFIId complex > component TAF2
Vaccinium macrocarpon, MapMan bin assignment (PLAZA 5.0)

Identifier: 15.3.4.2.3
Parent bin: RNA biosynthesis > RNA polymerase II-dependent transcription > transcription co-activation > TFIId complex

Genes assigned to this bin (1):
- vmacro17679
